One subsystem of AGORA2 Cutibacterium acnes PA 30 2 L1, a genome-scale metabolic model of Cutibacterium acnes PA 30 2 L1, version 2.01: 15 reactions and 16 genes.

1. ATP phosphoribosyltransferase, EC 2.4.2.17
   ATP + 5-Phospho-alpha-D-ribose 1-diphosphate → Diphosphate + 1-(5-Phosphoribosyl)-ATP  (cytosol)
   Genes: Cutibacterium_acnes_PA_30_2_L1__.RAST.CDS.1492

2. phosphoribosyl-ATP pyrophosphatase, EC 3.6.1.31
   H2O + 1-(5-Phosphoribosyl)-ATP → H+ + Diphosphate + 1-(5-Phosphoribosyl)-AMP  (cytosol)
   Genes: Cutibacterium_acnes_PA_30_2_L1__.RAST.CDS.1182 and Cutibacterium_acnes_PA_30_2_L1__.RAST.CDS.1493

3. phosphoribosyl-AMP cyclohydrolase, EC 3.5.4.19
   H2O + 1-(5-Phosphoribosyl)-AMP → 1-(5-Phosphoribosyl)-5-[(5-phosphoribosylamino)methylideneamino]imidazole-4-carboxamide  (cytosol)
   Genes: Cutibacterium_acnes_PA_30_2_L1__.RAST.CDS.1493 and Cutibacterium_acnes_PA_30_2_L1__.RAST.CDS.1182

4. 1-(5-phosphoribosyl)-5-[(5-phosphoribosylamino)methylideneamino)imidazole-4-carboxamide isomerase, EC 5.3.1.16
   1-(5-Phosphoribosyl)-5-[(5-phosphoribosylamino)methylideneamino]imidazole-4-carboxamide ⇌ 5-[(5-phospho-1-deoxyribulos-1-ylamino)methylideneamino]-1-(5-phosphoribosyl)imidazole-4-carboxamide  (cytosol)
   Genes: Cutibacterium_acnes_PA_30_2_L1__.RAST.CDS.1212

5. Imidazole-glycerol-3-phosphate synthase, EC 2.4.2.-
   L-glutamine + 5-[(5-phospho-1-deoxyribulos-1-ylamino)methylideneamino]-1-(5-phosphoribosyl)imidazole-4-carboxamide → 5-Amino-1-(5-Phospho-D-ribosyl)imidazole-4-carboxamide + D-erythro-1-(Imidazol-4-yl)glycerol 3-phosphate + L-glutamate + H+  (cytosol)
   Genes: Cutibacterium_acnes_PA_30_2_L1__.RAST.CDS.1449 and Cutibacterium_acnes_PA_30_2_L1__.RAST.CDS.1211

6. imidazoleglycerol-phosphate dehydratase, EC 4.2.1.19
   D-erythro-1-(Imidazol-4-yl)glycerol 3-phosphate → H2O + 3-(Imidazol-4-yl)-2-oxopropyl phosphate  (cytosol)
   Genes: Cutibacterium_acnes_PA_30_2_L1__.RAST.CDS.1210

7. Histidinol-phosphate aminotransferase (EC 2.6.1.9)
   2-Oxoglutarate + L-Histidinol phosphate ⇌ L-glutamate + 3-(Imidazol-4-yl)-2-oxopropyl phosphate  (cytosol)
   Genes: Cutibacterium_acnes_PA_30_2_L1__.RAST.CDS.1209 and Cutibacterium_acnes_PA_30_2_L1__.RAST.CDS.37

8. Nforglu[c] amidohydrolase, EC 3.5.1.68
   H2O + N-Formyl-L-glutamate ⇌ Formate + L-glutamate  (cytosol)
   Genes: Cutibacterium_acnes_PA_30_2_L1__.RAST.CDS.2265

9. histidinol-phosphatase, EC 3.1.3.15
   H2O + L-Histidinol phosphate → L-Histidinol + phosphate  (cytosol)
   Genes: Cutibacterium_acnes_PA_30_2_L1__.RAST.CDS.1329

10. L-histidinol:NAD+ oxidoreductase
   L-Histidinol + NAD+ ⇌ H+ + L-Histidinal + NADH  (cytosol)
   Genes: Cutibacterium_acnes_PA_30_2_L1__.RAST.CDS.1208

11. L-histidinal:NAD+ oxidoreductase
   H2O + L-Histidinal + NAD+ → 2 H+ + L-histidine + NADH  (cytosol)
   Genes: Cutibacterium_acnes_PA_30_2_L1__.RAST.CDS.1208

12. Histidase, EC 4.3.1.3
   L-histidine → Ammonium + Urocanate  (cytosol)
   Genes: Cutibacterium_acnes_PA_30_2_L1__.RAST.CDS.2268

13. Urocanase, EC 4.2.1.49
   H2O + Urocanate → 4-Imidazolone-5-propanoate  (cytosol)
   Genes: Cutibacterium_acnes_PA_30_2_L1__.RAST.CDS.2264

14. Imidazolonepropionase, EC 3.5.2.7
   4-Imidazolone-5-propanoate + H2O → N-Formimidoyl-L-glutamate + H+  (cytosol)
   Genes: Cutibacterium_acnes_PA_30_2_L1__.RAST.CDS.2267

15. N-Formimino-L-glutamate iminohydrolase, EC 3.5.3.8
   N-Formimidoyl-L-glutamate + H2O + H+ ⇌ N-Formyl-L-glutamate + Ammonium  (cytosol)
   Genes: Cutibacterium_acnes_PA_30_2_L1__.RAST.CDS.2266

Subsystem: Histidine metabolism